A KEGG organism pathway
Organism: Acidithiobacillus ferrianus (Prokaryotes > Bacteria > other Pseudomonadota > Acidithiobacillus)
Derived from the reference map by orthology, which does not show that the pathway is active here.
Only part of this genome's gene assignments is listed here.

## Reaction sequence 1
1. D-Glucose 1-phosphate => dTDP-glucose. dTTP + D-Glucose 1-phosphate <=> Diphosphate + dTDP-glucose (R02328, EC 2.7.7.24). Catalysed by glucose-1-phosphate thymidylyltransferase: rfbA (GL267_003725).
2. dTDP-glucose => dTDP-4-oxo-6-deoxy-D-glucose. dTDP-glucose <=> dTDP-4-oxo-6-deoxy-D-glucose + H2O (R06513, EC 4.2.1.46). Catalysed by dTDP-glucose 4,6-dehydratase: rfbB (GL267_003700).
3. dTDP-4-oxo-6-deoxy-D-glucose <=> dTDP-4-dehydro-beta-L-rhamnose (R06514, EC 5.1.3.13). Catalysed by dTDP-4-dehydrorhamnose 3,5-epimerase: rfbC (GL267_000670), rfbC (GL267_003720).
4. dTDP-4-dehydro-beta-L-rhamnose => dTDP-L-rhamnose. dTDP-L-rhamnose + NADP+ <=> dTDP-4-dehydro-beta-L-rhamnose + NADPH + H+ (R02777, EC 1.1.1.133). Catalysed by dTDP-4-dehydrorhamnose reductase: rfbD (GL267_003705).

## Reaction sequence 2 (genes listed for only part of it)
1. D-Ribulose 5-phosphate <=> D-Arabinose 5-phosphate. D-Arabinose 5-phosphate <=> D-Ribulose 5-phosphate (R01530, EC 5.3.1.13). Catalysed by arabinose-5-phosphate isomerase: GL267_000970.
2. D-Arabinose 5-phosphate => 3-Deoxy-D-manno-octulosonate 8-phosphate. 3-Deoxy-D-manno-octulosonate 8-phosphate + Orthophosphate <=> Phosphoenolpyruvate + D-Arabinose 5-phosphate + H2O (R03254, EC 2.5.1.55). Catalysed by 2-dehydro-3-deoxyphosphooctonate aldolase (KDO 8-P synthase): kdsA (GL267_008520).
3. 3-Deoxy-D-manno-octulosonate 8-phosphate => 3-Deoxy-D-manno-octulosonate. Reaction R03350.
4. 3-Deoxy-D-manno-octulosonate => CMP-3-deoxy-D-manno-octulosonate. CTP + 3-Deoxy-D-manno-octulosonate <=> Diphosphate + CMP-3-deoxy-D-manno-octulosonate (R03351, EC 2.7.7.38). Catalysed by 3-deoxy-manno-octulosonate cytidylyltransferase (CMP-KDO synthetase): kdsB (GL267_003985).

## Reaction sequence 3 (genes listed for only part of it)
1. Sedoheptulose 7-phosphate <=> D-glycero-beta-D-manno-Heptose 7-phosphate (R05645, EC 5.3.1.28). Catalysed by D-sedoheptulose 7-phosphate isomerase: GL267_004945.
2. D-glycero-beta-D-manno-Heptose 7-phosphate => D-glycero-beta-D-manno-Heptose 1,7-bisphosphate. ATP + D-glycero-beta-D-manno-Heptose 7-phosphate <=> ADP + D-glycero-beta-D-manno-Heptose 1,7-bisphosphate (R05646, EC 2.7.1.167). Catalysed by D-glycero-beta-D-manno-heptose-7-phosphate kinase: rfaE1 (GL267_006555).
3. D-glycero-beta-D-manno-Heptose 1,7-bisphosphate => D-glycero-beta-D-manno-Heptose 1-phosphate. D-glycero-beta-D-manno-Heptose 1,7-bisphosphate + H2O <=> D-glycero-beta-D-manno-Heptose 1-phosphate + Orthophosphate (R05647, EC 3.1.3.82). Catalysed by D-glycero-D-manno-heptose 1,7-bisphosphate phosphatase: gmhB (GL267_002325).
4. D-glycero-beta-D-manno-Heptose 1-phosphate => ADP-D-glycero-beta-D-manno-heptose. Reaction R05644.
5. ADP-D-glycero-beta-D-manno-heptose <=> ADP-L-glycero-beta-D-manno-heptose (R05176, EC 5.1.3.20). Catalysed by ADP-L-glycero-D-manno-heptose 6-epimerase: rfaD (GL267_006830).

## Reaction sequence 4 (genes listed for only part of it)
1. Sedoheptulose 7-phosphate <=> D-glycero-alpha-D-manno-Heptose 7-phosphate (R09769, EC 5.3.1.28). Catalysed by D-sedoheptulose 7-phosphate isomerase: GL267_004945.
2. D-glycero-alpha-D-manno-Heptose 7-phosphate => D-glycero-alpha-D-manno-Heptose 1,7-bisphosphate. Reaction R09770.
3. D-glycero-alpha-D-manno-Heptose 1,7-bisphosphate => D-glycero-alpha-D-manno-Heptose 1-phosphate. D-glycero-alpha-D-manno-Heptose 1,7-bisphosphate + H2O <=> D-glycero-alpha-D-manno-Heptose 1-phosphate + Orthophosphate (R09771, EC 3.1.3.83). Catalysed by D-glycero-D-manno-heptose 1,7-bisphosphate phosphatase: gmhB.
4. D-glycero-alpha-D-manno-Heptose 1-phosphate => GDP-D-glycero-alpha-D-manno-heptose. Reaction R09772.

## Further reactions
- D-Glucose 1-phosphate <=> CDP-glucose. CTP + D-Glucose 1-phosphate <=> Diphosphate + CDP-glucose (R00956, EC 2.7.7.33). Catalysed by glucose-1-phosphate cytidylyltransferase: rfbF (GL267_000660).
- GDP-mannose => GDP-4-dehydro-6-deoxy-D-mannose. GDP-mannose <=> GDP-4-dehydro-6-deoxy-D-mannose + H2O (R00888, EC 4.2.1.47). Catalysed by GDPmannose 4,6-dehydratase: gmd (GL267_004230).
- D-Mannose 1-phosphate <=> GDP-mannose. GTP + D-Mannose 1-phosphate <=> Diphosphate + GDP-mannose (R00885, EC 2.7.7.13). Catalysed by mannose-1-phosphate guanylyltransferase / mannose-6-phosphate isomerase: GL267_004225.
- D-Glucose 1-phosphate <=> UDP-glucose. UTP + D-Glucose 1-phosphate <=> Diphosphate + UDP-glucose (R00289, EC 2.7.7.9). Catalysed by UTP--glucose-1-phosphate uridylyltransferase: galU (GL267_003730), galU (GL267_008975), galU (GL267_011120).
- N-Acetyl-alpha-D-glucosamine 1-phosphate => UDP-N-acetyl-alpha-D-glucosamine. UTP + N-Acetyl-alpha-D-glucosamine 1-phosphate <=> Diphosphate + UDP-N-acetyl-alpha-D-glucosamine (R00416, EC 2.7.7.23). Catalysed by bifunctional UDP-N-acetylglucosamine pyrophosphorylase / glucosamine-1-phosphate N-acetyltransferase: glmU (GL267_000280).

The pathway described above: O-Antigen nucleotide sugar biosynthesis - Acidithiobacillus ferrianus
KEGG pathway afh00541
Class: Metabolism > Glycan biosynthesis and metabolism

## Modules complete in this genome
- CMP-KDO biosynthesis, ribulose-5P => CMP-KDO (M00063)
- dTDP-L-Rha biosynthesis, Glc-1P => dTDP-L-Rha (M00793)
- GDP-D-Rha biosynthesis, GDP-Man => GDP-D-Rha (M01018)
